Organism: Chlamydomonas reinhardtii
Source: MapMan bin assignment (PLAZA 5.0)

Genes assigned to this bin (1):
- CHLRE_12g556400v5 (uncharacterized protein)

MapMan bin: RNA biosynthesis > transcriptional regulation > NF-Y transcription factor complex > component NF-YC
Identifier: 15.5.49.3
Parent bin: RNA biosynthesis > transcriptional regulation > NF-Y transcription factor complex
